Tetrahydrofolate biosynthesis in Legionella feeleii

Class: Cofactor biosynthesis. Proteins placed by automatic annotation (unreviewed entries).

Sub-pathway: 2-amino-4-hydroxy-6-hydroxymethyl-7,8-dihydropteridine diphosphate from 7,8-dihydroneopterin triphosphate
Step 3 of 4: dihydroneopterin aldolase (EC 4.1.2.25). Genes: folB (Lfee_2145, A0A0W0TLG6)
  7,8-dihydroneopterin = 6-hydroxymethyl-7,8-dihydropterin + glycolaldehyde [RHEA:10540]

Sub-pathway: 7,8-dihydrofolate from 2-amino-4-hydroxy-6-hydroxymethyl-7,8-dihydropteridine diphosphate and 4-aminobenzoate
Step 1 of 2: dihydropteroate synthase (EC 2.5.1.15). Genes: folP (Lfee_1889, A0A0W0TN16)
  (7,8-dihydropterin-6-yl)methyl diphosphate + 4-aminobenzoate = 7,8-dihydropteroate + diphosphate [RHEA:19949]
Step 2 of 2: tetrahydrofolate synthase (EC 6.3.2.17); dihydrofolate synthase (EC 6.3.2.12). Genes: folC (Lfee_3149, A0A0W0TIQ2)
  (6S)-5,6,7,8-tetrahydrofolyl-(gamma-L-Glu)(n) + L-glutamate + ATP = (6S)-5,6,7,8-tetrahydrofolyl-(gamma-L-Glu)(n+1) + ADP + phosphate + H(+) [RHEA:10580]
  7,8-dihydropteroate + L-glutamate + ATP = 7,8-dihydrofolate + ADP + phosphate + H(+) [RHEA:23584]
  (6R)-5,10-methylenetetrahydrofolyl-(gamma-L-Glu)(n) + L-glutamate + ATP = (6R)-5,10-methylenetetrahydrofolyl-(gamma-L-Glu)(n+1) + ADP + phosphate + H(+) [RHEA:51912]
  10-formyltetrahydrofolyl-(gamma-L-Glu)(n) + L-glutamate + ATP = 10-formyltetrahydrofolyl-(gamma-L-Glu)(n+1) + ADP + phosphate + H(+) [RHEA:51904]

Sub-pathway: 5,6,7,8-tetrahydrofolate from 7,8-dihydrofolate
Step 1 of 1: dihydrofolate reductase (EC 1.5.1.3). Genes: folA (Lfee_3191, A0A0W0TIW3)
  (6S)-5,6,7,8-tetrahydrofolate + NADP(+) = 7,8-dihydrofolate + NADPH + H(+) [RHEA:15009]

Not placed at a step:
Other members. Genes: folK (Lfee_3101, A0A0W0TIK6)
